Organism: Trichechus manatus latirostris. Proteins placed by automatic annotation (unreviewed entries).

Sub-pathway: myo-inositol from D-glucose 6-phosphate
Step 1 of 2: inositol-3-phosphate synthase (EC 5.5.1.4). Genes: ISYNA1 (A0A2Y9DZN1)
  D-glucose 6-phosphate = 1D-myo-inositol 3-phosphate [RHEA:10716]
Step 2 of 2: inositol-phosphate phosphatase (EC 3.1.3.25). Genes: IMPA2 (A0A2Y9E2A1)
  a myo-inositol phosphate + H2O = myo-inositol + phosphate [RHEA:24056]
Step 2 of 2: inositol-phosphate phosphatase (EC 3.1.3.25); D-galactose 1-phosphate phosphatase (EC 3.1.3.94). Genes: IMPA1 (A0A2Y9RQV9)
  a myo-inositol phosphate + H2O = myo-inositol + phosphate [RHEA:24056]
  1D-myo-inositol 5-phosphate + H2O = myo-inositol + phosphate [RHEA:44156]
  alpha-D-galactose 1-phosphate + H2O = D-galactose + phosphate [RHEA:29315]
  alpha-D-glucose 1-phosphate + H2O = D-glucose + phosphate [RHEA:19933]
  1D-myo-inositol 2-phosphate + H2O = myo-inositol + phosphate [RHEA:44152]
  1D-myo-inositol 6-phosphate + H2O = myo-inositol + phosphate [RHEA:44160]
  glycerol 2-phosphate + H2O = glycerol + phosphate [RHEA:13105]
  1D-myo-inositol 4-phosphate + H2O = myo-inositol + phosphate [RHEA:30735]
  1D-myo-inositol 3-phosphate + H2O = myo-inositol + phosphate [RHEA:30739]
  1D-myo-inositol 1-phosphate + H2O = myo-inositol + phosphate [RHEA:27670]
  adenosine 2'-phosphate + H2O = adenosine + phosphate [RHEA:37343]
  beta-D-fructose 1-phosphate + H2O = D-fructose + phosphate [RHEA:35603]
  scyllo-inositol 1-phosphate + H2O = scyllo-inositol + phosphate [RHEA:82131]
  D-glucose 6-phosphate + H2O = D-glucose + phosphate [RHEA:16689]

Pathway: myo-inositol biosynthesis (polyol metabolism) in Trichechus manatus latirostris.
